# Glyoxylate and dicarboxylate metabolism - Tateyamaria omphalii
KEGG pathway tom00630
Organism: Tateyamaria omphalii (Prokaryotes > Bacteria > Alphaproteobacteria > Tateyamaria)
Genes are placed on KEGG's reference pathway by orthology. The organism may not use every step.
Class: Metabolism > Carbohydrate metabolism

Ethylmalonyl pathway (module M00373, complete in this genome)
Step 1: Acetyl-CoA => Acetoacetyl-CoA. 2 Acetyl-CoA <=> CoA + Acetoacetyl-CoA (R00238, EC 2.3.1.9). Catalysed by acetyl-CoA C-acetyltransferase: BWR18_03150, BWR18_07125, BWR18_11730, BWR18_16275, BWR18_17890.
Step 2: Acetoacetyl-CoA => (R)-3-Hydroxybutanoyl-CoA. (R)-3-Hydroxybutanoyl-CoA + NADP+ <=> Acetoacetyl-CoA + NADPH + H+ (R01977, EC 1.1.1.36). Catalysed by acetoacetyl-CoA reductase: BWR18_11735.
Step 3: (R)-3-Hydroxybutanoyl-CoA => Crotonoyl-CoA. (R)-3-Hydroxybutanoyl-CoA <=> Crotonoyl-CoA + H2O (R03027, EC 4.2.1.55). Catalysed by 3-hydroxybutyryl-CoA dehydratase: BWR18_11555.
Step 4: Crotonoyl-CoA => (2S)-Ethylmalonyl-CoA. (2S)-Ethylmalonyl-CoA + NADP+ <=> Crotonoyl-CoA + CO2 + NADPH + H+ (R09291, EC 1.3.1.85). Catalysed by crotonyl-CoA carboxylase/reductase: BWR18_01125.
Step 5: (2S)-Ethylmalonyl-CoA <=> (2R)-Ethylmalonyl-CoA (R09979, EC 5.1.99.1). Catalysed by methylmalonyl-CoA/ethylmalonyl-CoA epimerase: BWR18_18665.
Step 6: (2R)-Ethylmalonyl-CoA <=> (2S)-Methylsuccinyl-CoA (R09292, EC 5.4.99.63). Catalysed by ethylmalonyl-CoA mutase: BWR18_01110.
Step 7: (2S)-Methylsuccinyl-CoA => 2-Methylfumaryl-CoA. (2S)-Methylsuccinyl-CoA + Electron-transferring flavoprotein <=> 2-Methylfumaryl-CoA + Reduced electron-transferring flavoprotein (R09293, EC 1.3.8.12). Catalysed by (2S)-methylsuccinyl-CoA dehydrogenase: BWR18_13585.
Step 8: 2-Methylfumaryl-CoA => L-erythro-3-Methylmalyl-CoA. L-erythro-3-Methylmalyl-CoA <=> 2-Methylfumaryl-CoA + H2O (R05076, EC 4.2.1.148). Catalysed by 2-methylfumaryl-CoA hydratase: BWR18_01040.
Step 9: L-erythro-3-Methylmalyl-CoA => Propanoyl-CoA + Glyoxylate. Propanoyl-CoA + Glyoxylate <=> L-erythro-3-Methylmalyl-CoA (R00934, EC 4.1.3.24). Catalysed by malyl-CoA/(S)-citramalyl-CoA lyase: BWR18_14535.
Step 10: Glyoxylate <=> L-Malyl-CoA. L-Malyl-CoA <=> Acetyl-CoA + Glyoxylate (R00473, EC 4.1.3.24). Catalysed by malyl-CoA/(S)-citramalyl-CoA lyase: BWR18_14535.
Step 11: L-Malyl-CoA => (S)-Malate. L-Malyl-CoA + H2O <=> (S)-Malate + CoA (R10612, EC 3.1.2.30). Catalysed by (3S)-malyl-CoA thioesterase: BWR18_01025.
Step 12: From the product of step 9: Propanoyl-CoA => (S)-Methylmalonyl-CoA. ATP + Propanoyl-CoA + HCO3- <=> ADP + Orthophosphate + (S)-Methylmalonyl-CoA (R01859, EC 6.4.1.3). Catalysed by propionyl-CoA carboxylase alpha subunit: BWR18_04220; propionyl-CoA carboxylase beta subunit: BWR18_04185.
Step 13: (S)-Methylmalonyl-CoA => (R)-Methylmalonyl-CoA. (R)-Methylmalonyl-CoA <=> (S)-Methylmalonyl-CoA (R02765, EC 5.1.99.1). Catalysed by methylmalonyl-CoA/ethylmalonyl-CoA epimerase: BWR18_18665.
Step 14: (R)-Methylmalonyl-CoA <=> Succinyl-CoA (R00833, EC 5.4.99.2). Catalysed by methylmalonyl-CoA mutase: BWR18_04240.

Glyoxylate cycle (module M00012, partly present)
Step 1: Acetyl-CoA + Oxaloacetate <=> Citrate. Citrate + CoA <=> Acetyl-CoA + H2O + Oxaloacetate (R00351, EC 2.3.3.1). Catalysed by citrate synthase: BWR18_08335.
Step 2: Citrate <=> cis-Aconitate. Citrate <=> cis-Aconitate + H2O (R01325, EC 4.2.1.3). Catalysed by aconitate hydratase: BWR18_02180.
Step 3: cis-Aconitate <=> Isocitrate. Isocitrate <=> cis-Aconitate + H2O (R01900, EC 4.2.1.3). Catalysed by aconitate hydratase: BWR18_02180.
Step 4: Isocitrate => Glyoxylate. Reaction R00479. No gene is listed for this step.
Step 5: Acetyl-CoA + Glyoxylate => (S)-Malate. (S)-Malate + CoA <=> Acetyl-CoA + H2O + Glyoxylate (R00472, EC 2.3.3.9). Catalysed by malate synthase: BWR18_09000. Alternatively: Reaction R00473 (BWR18_14535), as in step 10 of module M00373. Then: Reaction R10612 (BWR18_01025), as in step 11 of module M00373.
Step 6: (S)-Malate <=> Oxaloacetate. (S)-Malate + NAD+ <=> Oxaloacetate + NADH + H+ (R00342, EC 1.1.1.37). Catalysed by malate dehydrogenase: BWR18_01005.

Further reactions
* 2-Phosphoglycolate => Glycolate. 2-Phosphoglycolate + H2O <=> Glycolate + Orthophosphate (R01334, EC 3.1.3.18). Catalysed by phosphoglycolate phosphatase: BWR18_09665, BWR18_12985, BWR18_08865.
* Glycolate + Oxygen <=> Glyoxylate + Hydrogen peroxide (R00475, EC 1.1.3.15). Catalysed by glycolate dehydrogenase FAD-linked subunit: BWR18_15185; glycolate dehydrogenase FAD-binding subunit: BWR18_15180; glycolate dehydrogenase iron-sulfur subunit: BWR18_15170.
* Glyoxylate + L-Glutamate => 2-Oxoglutarate + Glycine. Glycine + 2-Oxoglutarate <=> Glyoxylate + L-Glutamate (R00372, EC 2.6.1.44). Catalysed by alanine-glyoxylate transaminase / serine-glyoxylate transaminase / serine-pyruvate transaminase: BWR18_09895, BWR18_19285, BWR18_19330.
* Glyoxylate => Glycine. L-Alanine + Glyoxylate <=> Pyruvate + Glycine (R00369, EC 2.6.1.44). Catalysed by alanine-glyoxylate transaminase / serine-glyoxylate transaminase / serine-pyruvate transaminase: BWR18_09895, BWR18_19285, BWR18_19330.
* Glycine => L-Serine. 5,10-Methylenetetrahydrofolate + Glycine + H2O <=> Tetrahydrofolate + L-Serine (R00945, EC 2.1.2.1). Catalysed by glycine hydroxymethyltransferase: glyA (BWR18_03015).
* L-Serine + Glyoxylate <=> Hydroxypyruvate + Glycine (R00588, EC 2.6.1.45). Catalysed by alanine-glyoxylate transaminase / serine-glyoxylate transaminase / serine-pyruvate transaminase: BWR18_09895, BWR18_19285, BWR18_19330.
* Hydroxypyruvate => D-Glycerate. D-Glycerate + NAD+ <=> Hydroxypyruvate + NADH + H+ (R01388, EC 1.1.1.26, 1.1.1.81). Catalysed by glyoxylate reductase: BWR18_12840; glyoxylate/hydroxypyruvate reductase: BWR18_18935.
* Hydroxypyruvate => D-Glycerate. D-Glycerate + NADP+ <=> Hydroxypyruvate + NADPH + H+ (R01392, EC 1.1.1.79, 1.1.1.81). Catalysed by glyoxylate/hydroxypyruvate reductase: BWR18_18935.
* Glycine => Ammonia. Glycine + Tetrahydrofolate + NAD+ <=> 5,10-Methylenetetrahydrofolate + Ammonia + CO2 + NADH + H+ (R01221, EC 1.4.1.27). Catalysed by dihydrolipoyl dehydrogenase: BWR18_00930, BWR18_05370; glycine cleavage system T protein (aminomethyltransferase): BWR18_13275.
* Formate <=> CO2. Formate + NAD+ <=> H+ + CO2 + NADH (R00519, EC 1.17.1.9). Catalysed by formate dehydrogenase major subunit: BWR18_18260, BWR18_20625; formate dehydrogenase iron-sulfur subunit: BWR18_20620; formate dehydrogenase beta subunit: BWR18_04845.
* Glycolate <=> Glyoxylate. Glycolate + NADP+ <=> Glyoxylate + NADPH + H+ (R00465, EC 1.1.1.79). Catalysed by glyoxylate/hydroxypyruvate reductase: BWR18_18935.
* Glycolate => Glyoxylate. Glycolate + Acceptor <=> Glyoxylate + Reduced acceptor (R00476, EC 1.1.99.14). Catalysed by glycolate dehydrogenase FAD-linked subunit: BWR18_15185; glycolate dehydrogenase FAD-binding subunit: BWR18_15180; glycolate dehydrogenase iron-sulfur subunit: BWR18_15170.
* Glycolate <=> Glyoxylate. Glycolate + NAD+ <=> Glyoxylate + NADH + H+ (R00717, EC 1.1.1.26). Catalysed by glyoxylate reductase: BWR18_12840.
* L-Glutamate => L-Glutamine. ATP + L-Glutamate + Ammonia <=> ADP + Orthophosphate + L-Glutamine (R00253, EC 6.3.1.2). Catalysed by glutamine synthetase: BWR18_02260, BWR18_04615, BWR18_04625.
* D-Glycerate <=> 2-Hydroxy-3-oxopropanoate. D-Glycerate + NAD+ <=> 2-Hydroxy-3-oxopropanoate + NADH + H+ (R01745, EC 1.1.1.60). Catalysed by 2-hydroxy-3-oxopropionate reductase: BWR18_15580.
* D-Glycerate <=> 2-Hydroxy-3-oxopropanoate. D-Glycerate + NADP+ <=> 2-Hydroxy-3-oxopropanoate + NADPH + H+ (R01747, EC 1.1.1.60). Catalysed by 2-hydroxy-3-oxopropionate reductase: BWR18_15580.
* D-Glycerate => 2-Phospho-D-glycerate. D-Glycerate + ATP <=> 2-Phospho-D-glycerate + ADP (R08572, EC 2.7.1.165). Catalysed by glycerate 2-kinase: BWR18_03865.
* Acetate => Acetyl-CoA. ATP + Acetate + CoA <=> AMP + Diphosphate + Acetyl-CoA (R00235, EC 6.2.1.1). Catalysed by acetyl-CoA synthetase: BWR18_01910, BWR18_08840.
* (R,R)-Tartaric acid <=> Oxaloacetate. (R,R)-Tartaric acid <=> Oxaloacetate + H2O (R00339, EC 4.2.1.32). Catalysed by L(+)-tartrate dehydratase alpha subunit: BWR18_17175; L(+)-tartrate dehydratase beta subunit: BWR18_17170.
* 4-Hydroxy-2-oxoglutarate <=> Pyruvate + Glyoxylate (R00470, EC 4.1.3.42). Catalysed by 2-dehydro-3-deoxyphosphogluconate aldolase / (4S)-4-hydroxy-2-oxoglutarate aldolase: BWR18_14030.
* N-Formylderivatives => Formate. Formamide + H2O <=> Formate + Ammonia (R00524, EC 3.5.1.49). Catalysed by formamidase: BWR18_18735.
* N-Formylderivatives => Formate. L-Formylkynurenine + H2O <=> Formate + L-Kynurenine (R01959, EC 3.5.1.9). Catalysed by arylformamidase: BWR18_15045.

Compounds on the reference map, across all species
Oxygen; CO2; Ammonia; Pyruvate; Acetyl-CoA; L-Glutamate; 2-Oxoglutarate; Hydrogen peroxide; Acetate; Oxaloacetate; Glycine; Succinate; Glyoxylate; Formate; L-Glutamine; L-Serine; Succinyl-CoA; Propanoyl-CoA; Glycerone phosphate; Butanoyl-CoA; (S)-Malate; Citrate; Glycolate; Hydroxypyruvate; 3-Phospho-D-glycerate; Oxalate; D-Glycerate; Glycolaldehyde; Isocitrate; Oxalyl-CoA; Acetoacetyl-CoA; cis-Aconitate; meso-Tartaric acid; 2-Phospho-D-glycerate; (S)-Methylmalonyl-CoA; Formyl-CoA; Crotonoyl-CoA; Pentanoyl-CoA; (R,R)-Tartaric acid; Dihydroxyfumarate; 2-Phosphoglycolate; 4-Hydroxy-2-oxoglutarate; 2-Hydroxy-3-oxopropanoate; D-Ribulose 1,5-bisphosphate; (R)-Methylmalonyl-CoA; Ethylene glycol; Mesaconate; 3-Ethylmalate; 3-Oxalomalate; 3-Propylmalate; Formyl phosphate; 2-Hydroxy-3-oxoadipate; 2-Hydroxy-3-oxosuccinate; trans-2,3-Epoxysuccinate; (R)-3-Hydroxybutanoyl-CoA; L-threo-3-Methylaspartate; L-Malyl-CoA; L-erythro-3-Methylmalyl-CoA; 2-Methylfumaryl-CoA; N-Formylderivatives; (2S)-Ethylmalonyl-CoA; (2S)-Methylsuccinyl-CoA; (2R)-Ethylmalonyl-CoA; D-Ribulose 1-phosphate

Modules complete in this genome
* Ethylmalonyl pathway (M00373)
* Propanoyl-CoA metabolism, propanoyl-CoA => succinyl-CoA (M00741)

Related pathways
* Glycolysis / Gluconeogenesis; Citrate cycle (TCA cycle); Pentose phosphate pathway; Ascorbate and aldarate metabolism; Fatty acid degradation; Purine metabolism; Alanine, aspartate and glutamate metabolism; Glycine, serine and threonine metabolism; Pyruvate metabolism; Carbon fixation by Calvin cycle; Vitamin B6 metabolism; Nitrogen metabolism
